MapMan bin: DNA damage response > nonhomologous end-joining (NHEJ) repair > KU-helicase-associated DNA exonuclease (WEX)
Species: Hordeum vulgare
Database: MapMan bin assignment (PLAZA 5.0)
Identifier: 14.4.2
Parent bin: DNA damage response > nonhomologous end-joining (NHEJ) repair

Genes assigned to this bin (1):
- Horvu_MOREX_2H01G010800
